# Vitamin B6 metabolism - Streptomyces carpaticus SCPM-O-B-9993
KEGG pathway scaf00750
Organism: Streptomyces carpaticus SCPM-O-B-9993 (Prokaryotes > Bacteria > Actinomycetota > Kitasatosporales)
Projected from a reference pathway through KEGG orthologs, so not all of it need apply to this organism.
Only part of this genome's gene assignments is listed here.
Class: Metabolism > Metabolism of cofactors and vitamins

[Reactions]
2-Oxo-3-hydroxy-4-phosphobutanoate <=> O-Phospho-4-hydroxy-L-threonine. O-Phospho-4-hydroxy-L-threonine + 2-Oxoglutarate <=> 2-Oxo-3-hydroxy-4-phosphobutanoate + L-Glutamate (R05085, EC 2.6.1.52). Catalysed by phosphoserine aminotransferase: serC (N0X72_17325).
D-Ribose 5-phosphate + D-Glyceraldehyde 3-phosphate + L-Glutamine => Pyridoxal phosphate. D-Ribose 5-phosphate + D-Glyceraldehyde 3-phosphate + L-Glutamine <=> Pyridoxal phosphate + L-Glutamate + 3 H2O + Orthophosphate (R10089, EC 4.3.3.6). Catalysed by pyridoxal 5'-phosphate synthase pdxS subunit: pdxS (N0X72_03060).
